Triacylglycerol biosynthesis in Mycobacterium timonense

Class: Glycerolipid metabolism. Proteins placed by automatic annotation (unreviewed entries).

Member: diacylglycerol O-acyltransferase (EC 2.3.1.20). Genes: MTIM_01220 (A0A7I9Z050), MTIM_09890 (A0A7I9Z2C7), MTIM_10990 (A0A7I9Z2P0), MTIM_20140 (A0A7I9Z5J6), MTIM_24400 (A0A7I9Z6G3), tgs3 (MTIM_33050, A0A7I9Z9L9), MTIM_41550 (A0A7I9ZC07), MTIM_45620 (A0A7I9ZCH3), tgs2 (MTIM_50380, A0A7I9ZDT3)
  an acyl-CoA + a 1,2-diacyl-sn-glycerol = a triacyl-sn-glycerol + CoA [RHEA:10868]
